Organism: Acetobacter okinawensis. Proteins placed by automatic annotation (unreviewed entries).

Sub-pathway: 3-deoxy-D-manno-octulosonate from D-ribulose 5-phosphate
Step 2 of 3: 3-deoxy-8-phosphooctulonate synthase (EC 2.5.1.55). Genes: kdsA (HK26_11425, A0A252BX09)
  D-arabinose 5-phosphate + phosphoenolpyruvate + H2O = 3-deoxy-alpha-D-manno-2-octulosonate-8-phosphate + phosphate [RHEA:14053]

Pathway: 3-deoxy-D-manno-octulosonate biosynthesis (carbohydrate biosynthesis) in Acetobacter okinawensis.
